MapMan bin: DNA damage response > homologous recombination repair (HR) > Smc5-Smc6 complex > NSE5-NSE6 subcomplex
Species: Triticum aestivum
Database: MapMan bin assignment (PLAZA 5.0)
Identifier: 14.3.6.3
Parent bin: DNA damage response > homologous recombination repair (HR) > Smc5-Smc6 complex
Child terms with annotated genes: DNA damage response > homologous recombination repair (HR) > Smc5-Smc6 complex > NSE5-NSE6 subcomplex > component NSE5 (3); DNA damage response > homologous recombination repair (HR) > Smc5-Smc6 complex > NSE5-NSE6 subcomplex > component NSE6/SNI1 (3)

DNA damage response > homologous recombination repair (HR) > Smc5-Smc6 complex > NSE5-NSE6 subcomplex > component NSE5 (3):
- LOC123060868 (uncharacterized LOC123060868)
- LOC123069457 (uncharacterized LOC123069457)
- LOC123077970 (uncharacterized LOC123077970)

DNA damage response > homologous recombination repair (HR) > Smc5-Smc6 complex > NSE5-NSE6 subcomplex > component NSE6/SNI1 (3):
- LOC123127618 (negative regulator of systemic acquired resistance SNI1)
- LOC123137383 (negative regulator of systemic acquired resistance SNI1)
- LOC123144725 (negative regulator of systemic acquired resistance SNI1)
